# Pentose and glucuronate interconversions - Nocardiopsis exhalans
KEGG pathway nex00040
Organism: Nocardiopsis exhalans (Prokaryotes > Bacteria > Actinomycetota > Nocardiopsis)
Genes are placed on KEGG's reference pathway by orthology. The organism may not use every step.
Class: Metabolism > Carbohydrate metabolism

Reactions
* UDP-glucose <=> UDP-glucuronate. UDP-glucose + H2O + 2 NAD+ <=> UDP-glucuronate + 2 NADH + 2 H+ (R00286, EC 1.1.1.22). Catalysed by UDPglucose 6-dehydrogenase: NE857_28910.
* Xylitol <=> D-Xylulose. Xylitol + NAD+ <=> D-Xylulose + NADH + H+ (R01896, EC 1.1.1.14). Catalysed by L-iditol 2-dehydrogenase: NE857_30835.
* D-Xylulose <=> D-Xylulose 5-phosphate. ATP + D-Xylulose <=> ADP + D-Xylulose 5-phosphate (R01639, EC 2.7.1.17). Catalysed by xylulokinase: xylB (NE857_12745).
* D-Glucose 1-phosphate => UDP-glucose. UTP + D-Glucose 1-phosphate <=> Diphosphate + UDP-glucose (R00289, EC 2.7.7.9). Catalysed by UTP--glucose-1-phosphate uridylyltransferase: galU (NE857_30065).
* L-Xylulose <=> L-Xylulose 1-phosphate. ATP + L-Xylulose <=> ADP + L-Xylulose 1-phosphate (R01902, EC 2.7.1.5). Catalysed by rhamnulokinase: NE857_14595.
* L-Xylulose <=> L-Lyxose (R01906, EC 5.3.1.-). Catalysed by L-rhamnose isomerase / sugar isomerase: rhaI (NE857_14585).
* D-Xylose <=> D-Xylulose (R01432, EC 5.3.1.5). Catalysed by xylose isomerase: xylA (NE857_32175).
* Xylitol => D-Xylose. Xylitol + Oxygen <=> D-Xylose + Hydrogen peroxide (R07152, EC 1.1.3.41). Catalysed by alditol oxidase: NE857_01415.
* Pectate => 4-(4-Deoxy-alpha-D-gluc-4-enuronosyl)-D-galacturonate. Pectate <=> 4-(4-Deoxy-alpha-D-gluc-4-enuronosyl)-D-galacturonate + Pectate (R02361, EC 4.2.2.2). Catalysed by pectate lyase: NE857_04660, NE857_09505, NE857_10665, NE857_26440, NE857_27950.
* D-Ribulose 5-phosphate <=> D-Xylulose 5-phosphate (R01529, EC 5.1.3.1). Catalysed by ribulose-phosphate 3-epimerase: rpe (NE857_11315).
* D-Ribitol 5-phosphate <=> D-Ribulose 5-phosphate. D-Ribitol 5-phosphate + NADP+ <=> D-Ribulose 5-phosphate + NADPH + H+ (R01525, EC 1.1.1.405). Catalysed by ribitol-5-phosphate 2-dehydrogenase (NADP+) / D-ribitol-5-phosphate cytidylyltransferase: NE857_05460, NE857_28875.
* D-Ribulose <=> D-Ribulose 5-phosphate. ATP + D-Ribulose <=> ADP + D-Ribulose 5-phosphate (R01526, EC 2.7.1.16). Catalysed by L-ribulokinase: araB (NE857_15015).
* D-Ribulose 1-phosphate <=> Glycerone phosphate + Glycolaldehyde (R12696, EC 4.1.2.17). Catalysed by L-fuculose-phosphate aldolase: NE857_33120.
* L-Arabinose <=> L-Ribulose (R01761, EC 5.3.1.4). Catalysed by L-arabinose isomerase: NE857_15005.
* L-Ribulose <=> L-Ribulose 5-phosphate. ATP + L-Ribulose <=> ADP + L-Ribulose 5-phosphate (R02439, EC 2.7.1.16). Catalysed by L-ribulokinase: araB.
* L-Ribulose 5-phosphate <=> D-Xylulose 5-phosphate (R05850, EC 5.1.3.4). Catalysed by L-ribulose-5-phosphate 4-epimerase: NE857_15010.
* D-Ribitol 5-phosphate <=> CDP-ribitol. CTP + D-Ribitol 5-phosphate <=> Diphosphate + CDP-ribitol (R02921, EC 2.7.7.40). Catalysed by ribitol-5-phosphate 2-dehydrogenase (NADP+) / D-ribitol-5-phosphate cytidylyltransferase: NE857_05460, NE857_28875.
